A KEGG organism pathway
Organism: Bacillus spizizenii T30 (Prokaryotes > Bacteria > Bacilli > Bacillus)
The steps and any description are KEGG's general ones. This genome's genes are matched to them by orthology.

## Reactions
  4-Hydroxy-2-oxopentanoate => Pyruvate + Acetaldehyde. Acetaldehyde + Pyruvate <=> 4-Hydroxy-2-oxopentanoate (R00750, EC 4.1.3.39). Catalysed by 4-hydroxy 2-oxovalerate aldolase: BIS30_11515.
  2-Hydroxymuconate <=> gamma-Oxalocrotonate (R03966, EC 5.3.2.6). Catalysed by 4-oxalocrotonate tautomerase: BIS30_08490.

## Compounds on the reference map, across all species
Pyruvate; Acetyl-CoA; Acetaldehyde; Catechol; Anthranilate; Benzoate; 2-Hydroxy-2,4-pentadienoate; Salicylate; 2-Hydroxy-6-oxo-6-phenylhexa-2,4-dienoate; 4-Chlorobenzoate; 2-Hydroxymuconate; Biphenyl-2,3-diol; 4-Chlorophenylacetate; gamma-Oxalocrotonate; 2,2',3-Trihydroxybiphenyl; 4-Hydroxy-2-oxopentanoate; 1,1-Dichloro-2,2-bis(4-chlorophenyl)ethylene; DDT; 4-Chlorobiphenyl; cis-2,3-Dihydro-2,3-dihydroxy-4'-chlorobiphenyl; 2,3-Dihydroxy-4'-chlorobiphenyl; 2-Hydroxy-6-oxo-6-(4'-chlorophenyl)-hexa-2,4-dienoate; Biphenyl; cis-2,3-Dihydro-2,3-dihydroxybiphenyl; 1,1-Dichloro-2-(dihydroxy-4'-chlorophenyl)-2-(4'-chlorophenyl)ethylene; 6-Oxo-2-hydroxy-7-(4'-chlorophenyl)-3,8,8-trichloroocta-2E,4E,7E-trienoate; 2-(4'-Chlorophenyl)-3,3-dichloropropenoate; 2,3,7,8-Tetrachlorodibenzodioxin; Dibenzofuran; 2-Hydroxy-6-oxo-6-(2-hydroxyphenyl)-hexa-2,4-dienoate; Dibenzo-p-dioxin; 2,2',3-Trihydroxydiphenylether; 2-Hydroxy-6-oxo-6-(2-hydroxyphenoxy)-hexa-2,4-dienoate; Carbazole; 2'-Aminobiphenyl-2,3-diol; 2-Hydroxy-6-oxo-(2'-aminophenyl)-hexa-2,4-dienoate; 3,4,3',4'-Tetrachlorobiphenyl; 2-Hydroxy-3-chloropenta-2,4-dienoate; 3,3',4,4',5-Pentachlorobiphenyl; 1,2,3,7,8-Pentachlorodibenzodioxin; 1,2,3,4,7,8-Hexachlorodibenzodioxin; 1,2,3,6,7,8-Hexachlorodibenzodioxin; 1,2,3,7,8,9-Hexachlorodibenzodioxin; 1,2,3,4,6,7,8-Heptachlorodibenzodioxin; 2,3,7,8-Tetrachlorodibenzofuran; 1,2,3,7,8-Pentachlorodibenzofuran; 2,3,4,7,8-Pentachlorodibenzofuran; 1,2,3,4,7,8-Hexachlorodibenzofuran; 1,2,3,7,8,9-Hexachlorodibenzofuran; 1,2,3,6,7,8-Hexachlorodibenzofuran; 2,3,4,6,7,8-Hexachlorodibenzofuran; 1,2,3,4,6,7,8-Heptachlorodibenzofuran; 1,2,3,4,7,8,9-Heptachlorodibenzofuran; 1,2,3,4,6,7,8,9-Octachlorodibenzofuran; 3,4,4',5-Tetrachlorobiphenyl; 3,4,5,3',4',5'-Hexachlorobiphenyl; 2,3,4,3',4'-Pentachlorobiphenyl; 2,3,4,4',5-Pentachlorobiphenyl; 2,3',4,4',5-Pentachlorobiphenyl; 2,3',4,4',5'-Pentachlorobiphenyl; 2,3,3',4,4',5-Hexachlorobiphenyl; 2,3,3',4,4',5'-Hexachlorobiphenyl; 2,3',4,4',5,5'-Hexachlorobiphenyl; 2,3,3',4,4',5,5'-Heptachlorobiphenyl; 1,2,3,4,6,7,8,9-Octachlorodibenzo-p-dioxin; cis-3-[2,2-Dichloro-1-(4-chlorophenyl)vinyl]-6-chlorocyclohexa-3,5-diene-1,2-diol

This pathway is Dioxin degradation - Bacillus spizizenii T30.
KEGG pathway bit00621
Class: Metabolism > Xenobiotics biodegradation and metabolism

Dioxins and dioxin-like compounds, including PCDDs, PCDFs and PCBs, are persistent organic pollutants (POPs) that are resistant to environmental degradation. However, POPs can be degraded by certain microorganisms with acquisition of a novel set of enzymes, such as biphenyl degradation by Paraburkholderia xenovorans LB400 involving four novel enzymes encoded in operon-like structures. DDT, another POP, and carbazol are also known to be degraded in similar pathways.

## Related pathways
  Citrate cycle (TCA cycle); Tyrosine metabolism; Benzoate degradation; Pyruvate metabolism; Aminobenzoate degradation
